# Phosphonate and phosphinate metabolism - Bradyrhizobium barranii subsp. barranii
KEGG pathway bban00440
Organism: Bradyrhizobium barranii subsp. barranii (Prokaryotes > Bacteria > Alphaproteobacteria > Bradyrhizobium)
Genes are placed on KEGG's reference pathway by orthology. The organism may not use every step.
Class: Metabolism > Metabolism of other amino acids

[Reactions]
* Methylphosphonate => alpha-D-Ribose 1-methylphosphonate 5-triphosphate. ATP + Methylphosphonate <=> alpha-D-Ribose 1-methylphosphonate 5-triphosphate + Adenine (R10185, EC 2.7.8.37). Catalysed by alpha-D-ribose 1-methylphosphonate 5-triphosphate synthase subunit PhnL: phnL (J4G43_004685); alpha-D-ribose 1-methylphosphonate 5-triphosphate synthase subunit PhnI: J4G43_004670; alpha-D-ribose 1-methylphosphonate 5-triphosphate synthase subunit PhnH: phnH (J4G43_004665); alpha-D-ribose 1-methylphosphonate 5-triphosphate synthase subunit PhnG: phnG (J4G43_004660).
* alpha-D-Ribose 1-methylphosphonate 5-triphosphate => alpha-D-Ribose 1-methylphosphonate 5-phosphate. alpha-D-Ribose 1-methylphosphonate 5-triphosphate + H2O <=> alpha-D-Ribose 1-methylphosphonate 5-phosphate + Diphosphate (R10186, EC 3.6.1.63). Catalysed by alpha-D-ribose 1-methylphosphonate 5-triphosphate diphosphatase: J4G43_004625, J4G43_004690.
* alpha-D-Ribose 1-methylphosphonate 5-phosphate => Methane + alpha-D-Ribose 1,2-cyclic phosphate 5-phosphate. alpha-D-Ribose 1-methylphosphonate 5-phosphate + S-Adenosyl-L-methionine + Reduced acceptor <=> alpha-D-Ribose 1,2-cyclic phosphate 5-phosphate + Methane + L-Methionine + 5'-Deoxyadenosine + Acceptor (R10204, EC 4.7.1.1). Catalysed by alpha-D-ribose 1-methylphosphonate 5-phosphate C-P lyase: J4G43_004675.
* alpha-D-Ribose 1,2-cyclic phosphate 5-phosphate => D-Ribose 1,5-bisphosphate. alpha-D-Ribose 1,2-cyclic phosphate 5-phosphate + H2O <=> D-Ribose 1,5-bisphosphate (R10205, EC 3.1.4.55). Catalysed by phosphoribosyl 1,2-cyclic phosphate phosphodiesterase: J4G43_027170.
* 2-Aminoethylphosphonate => (2-Amino-1-hydroxyethyl)phosphonate. 2-Aminoethylphosphonate + 2-Oxoglutarate + Oxygen <=> (2-Amino-1-hydroxyethyl)phosphonate + Succinate + CO2 (R10724, EC 1.14.11.46). Catalysed by 2-aminoethylphosphonate dioxygenase: J4G43_043220.
